Organism: Lentzea albida. Proteins placed by automatic annotation (unreviewed entries).

Member: glycerol-3-phosphate dehydrogenase [NAD(P)(+)] (EC 1.1.1.94); glycerol-3-phosphate dehydrogenase (NAD(+)) (EC 1.1.1.8). Genes: gpsA (SAMN04488000_123114, A0A1H9WNP1)
  sn-glycerol 3-phosphate + NAD(+) = dihydroxyacetone phosphate + NADH + H(+) [RHEA:11092]
  sn-glycerol 3-phosphate + NADP(+) = dihydroxyacetone phosphate + NADPH + H(+) [RHEA:11096]

Pathway: glycerophospholipid metabolism (membrane lipid metabolism) in Lentzea albida.
